Thiamine diphosphate biosynthesis in Mariprofundus ferrinatatus

Class: Cofactor biosynthesis. Proteins placed by automatic annotation (unreviewed entries).

Sub-pathway: thiamine phosphate from 4-amino-2-methyl-5-diphosphomethylpyrimidine and 4-methyl-5-(2-phosphoethyl)-thiazole
Step 1 of 1: thiamine phosphate synthase (EC 2.5.1.3). Genes: thiE (Ga0123462_1397, A0A2K8L4K5)
  2-(2-carboxy-4-methylthiazol-5-yl)ethyl phosphate + 4-amino-2-methyl-5-(diphosphooxymethyl)pyrimidine + 2 H(+) = thiamine phosphate + CO2 + diphosphate [RHEA:47848]
  4-methyl-5-(2-phosphooxyethyl)-thiazole + 4-amino-2-methyl-5-(diphosphooxymethyl)pyrimidine + H(+) = thiamine phosphate + diphosphate [RHEA:22328]
  2-[(2R,5Z)-2-carboxy-4-methylthiazol-5(2H)-ylidene]ethyl phosphate + 4-amino-2-methyl-5-(diphosphooxymethyl)pyrimidine + 2 H(+) = thiamine phosphate + CO2 + diphosphate [RHEA:47844]

Sub-pathway: thiamine diphosphate from thiamine phosphate
Step 1 of 1: thiamine-phosphate kinase (EC 2.7.4.16). Genes: thiL (Ga0123462_1202, A0A2K8LCP9)
  thiamine phosphate + ATP = thiamine diphosphate + ADP [RHEA:15913]

Not placed at a step:
Member: tRNA uracil 4-sulfurtransferase (EC 2.8.1.4). Genes: thiI (Ga0123462_1625, A0A2K8L5H3)
  [ThiI sulfur-carrier protein]-S-sulfanyl-L-cysteine + a uridine in tRNA + 2 reduced [2Fe-2S]-[ferredoxin] + ATP + H(+) = [ThiI sulfur-carrier protein]-L-cysteine + a 4-thiouridine in tRNA + 2 oxidized [2Fe-2S]-[ferredoxin] + AMP + diphosphate [RHEA:24176]
  [ThiS sulfur-carrier protein]-C-terminal Gly-Gly-AMP + S-sulfanyl-L-cysteinyl-[cysteine desulfurase] + AH2 = [ThiS sulfur-carrier protein]-C-terminal-Gly-aminoethanethioate + L-cysteinyl-[cysteine desulfurase] + A + AMP + 2 H(+) [RHEA:43340]
Member: phosphomethylpyrimidine synthase (EC 4.1.99.17). Genes: thiC (Ga0123462_1715, A0A2K8LCD4)
  5-amino-1-(5-phospho-beta-D-ribosyl)imidazole + S-adenosyl-L-methionine = 4-amino-2-methyl-5-(phosphooxymethyl)pyrimidine + CO + 5'-deoxyadenosine + formate + L-methionine + 3 H(+) [RHEA:24840]
Member: thiazole synthase (EC 2.8.1.10). Genes: thiG (Ga0123462_1003, A0A2K8L437)
  [ThiS sulfur-carrier protein]-C-terminal-Gly-aminoethanethioate + 2-iminoacetate + 1-deoxy-D-xylulose 5-phosphate = [ThiS sulfur-carrier protein]-C-terminal Gly-Gly + 2-[(2R,5Z)-2-carboxy-4-methylthiazol-5(2H)-ylidene]ethyl phosphate + 2 H2O + H(+) [RHEA:26297]
Other members. Genes: Ga0123462_1082 (A0A2K8L3N8), Ga0123462_1396 (A0A2K8L7N5)
